KBase model GCF_000222305.1: Porphyrin and chlorophyll metabolism
Organism: Borreliella bissettiae DN127
17 reactions and 2 genes.
The model file names no subsystems; reactions are grouped by the subsystem or pathway that their identifiers have in BiGG, VMH, KEGG or MetaCyc, so a group may be only a fragment of its pathway.

- ATP + L-Glutamate + tRNA-Glu → PPi + AMP + H+ + L-Glutamyl-tRNA-Glu in the cytosol. L-Glutamate:tRNA(Glu) ligase (AMP-forming) (EC 6.1.1.17, 6.1.1.24), encoded by BBIDN127_RS01810.
- O2 + 4 H+ + 4 Fe2+ ⇌ 2 H2O + 4 fe3 in the cytosol. Fe(II):oxygen oxidoreductase (EC 1.16.3.1), encoded by BBIDN127_RS03455.
- Nicotinate ribonucleotide + Dimethylbenzimidazole → H+ + Niacin + alpha-Ribazole 5'-phosphate in the cytosol. Nicotinate-nucleotide:dimethylbenzimidazole phospho-D-ribosyltransferase (EC 2.4.2.21), no gene assigned.
- H2O + alpha-Ribazole 5'-phosphate → Phosphate + alpha-Ribazole in the cytosol. alpha-ribazole 5-phosphate phosphatase (EC 3.1.3.73), no gene assigned.
- alpha-Ribazole + Adenosylcobinamide-GDP → H+ + GMP + Calomide in the cytosol. Adenosylcobalamin 5'-phosphate synthase (EC 2.7.8.26), no gene assigned.
- Protoporphyrin + Fe2+ → Heme + 2 H+ in the cytosol. protoheme ferro-lyase (protoporphyrin-forming) (EC 4.99.1.1), no gene assigned.
- 2 5-Aminolevulinate → 2 H2O + H+ + Porphobilinogen in the cytosol. 5-aminolevulinate hydro-lyase (adding 5-aminolevulinate and cyclizing; porphobilinogen-forming) (EC 4.2.1.24), no gene assigned.
- H2O + 4 Porphobilinogen → 4 NH3 + Hydroxymethylbilane in the cytosol. porphobilinogen:(4-[2-carboxyethyl]-3-[carboxymethyl]pyrrol-2-yl)methyltransferase (hydrolysing) (EC 2.5.1.61, 4.3.1.8), no gene assigned.
- Hydroxymethylbilane → H2O + UroporphyrinogenIII in the cytosol. Hydroxymethylbilane hydro-lyase(cyclizing) (EC 4.2.1.75), no gene assigned.
- 2 S-Adenosyl-L-methionine + UroporphyrinogenIII → 2 S-Adenosyl-homocysteine + H+ + Precorrin 2 in the cytosol. S-Adenosyl-L-methionine:uroporphyrin-III C-methyltransferase (EC 2.1.1.107), no gene assigned.
- NAD + Precorrin 2 → NADH + 2 H+ + Sirohydrochlorin in the cytosol. S-Adenosyl-L-methionine:uroporphyrin-III C-methyltransferase (EC 1.3.1.76), no gene assigned.
- Sirohydrochlorin + Fe2+ → 2 H+ + Siroheme in the cytosol. S-Adenosyl-L-methionine:uroporphyrin-III C-methyltransferase (EC 4.99.1.4), no gene assigned.
- 4 H+ + UroporphyrinogenIII → 4 CO2 + CoproporphyrinogenIII in the cytosol. Uroporphyrinogen-III carboxy-lyase (EC 4.1.1.37), no gene assigned.
- O2 + 2 H+ + CoproporphyrinogenIII → 2 H2O + 2 CO2 + ProtoporphyrinogenIX in the cytosol. Coproporphyrinogen:oxygen oxidoreductase(decarboxylating) (EC 1.3.3.3), no gene assigned.
- ATP + H+ + Cobinamide → Triphosphate + Adenosyl cobinamide in the cytosol. ATP:cobinamide Cobeta-adenosyltransferase (EC 2.5.1.17), no gene assigned.
- ATP + Adenosyl cobinamide → ADP + H+ + Adenosyl cobinamide phosphate in the cytosol. Adenosyl cobinamide kinase (EC 2.7.1.156), no gene assigned.
- GTP + Adenosyl cobinamide phosphate → PPi + H+ + Adenosylcobinamide-GDP in the cytosol. Adenosyl cobinamide phosphate guanyltransferase (EC 2.7.7.62), no gene assigned.